beta-Lactam resistance - Campylobacter novaezeelandiae
KEGG pathway cnv01501
Organism: Campylobacter novaezeelandiae (Prokaryotes > Bacteria > Campylobacterota > Campylobacter)
Derived from the reference map by orthology, which does not show that the pathway is active here.
Only part of this genome's gene assignments is listed here.
Class: Human Diseases > Drug resistance: antimicrobial

Interactions and regulation (reference wiring, genes placed by orthology):
- Key: -> activation, -| inhibition, => induced expression, =| repressed expression, --- binding, -+- dissociation, ..> indirect effect, -/- lost interaction, ... state change.
- CNZW441b_1382 [oxa] -| beta-Lactam antibiotics
- beta-Lactam antibiotics -| pbpA; mrdA; ftsI; the complex of cmeF/cmeB + cmeE/cmeA + cmeD/cmeC

Genes:
- cmeE (CNZW441b_0810): membrane fusion protein, multidrug efflux system [K03585]
- cmeA (CNZW441b_1319): membrane fusion protein, multidrug efflux system [K03585]
- ftsI (CNZW441b_0980): cell division protein FtsI / penicillin-binding protein [K03587; EC 3.4.16.4]
- pbpA (CNZW441b_1070): penicillin-binding protein 1A [K05366; EC 2.4.99.28, 3.4.16.4]
- mrdA (CNZW441b_0868): penicillin-binding protein 2 [K05515; EC 3.4.16.4]
- cmeD (CNZW441b_0809): outer membrane protein [K12340]
- CNZW441b_1382: putative class D beta-lactamase [K17838; EC 3.5.2.6]
- cmeF (CNZW441b_0811): multidrug efflux pump [K18138]
- cmeB (CNZW441b_1320): multidrug efflux pump [K18138]
- cmeC (CNZW441b_1321): multidrug efflux system CmeABC, outer membrane lipoprotein CmeC [K18139]
